Organism: Leucobacter massiliensis. Proteins placed by automatic annotation (unreviewed entries).

Sub-pathway: 5-aminolevulinate from L-glutamyl-tRNA(Glu)
Step 1 of 2: glutamyl-tRNA reductase (EC 1.2.1.70). Genes: hemA (B4915_11070, A0A2S9QLS2)
  (S)-4-amino-5-oxopentanoate + tRNA(Glu) + NADP(+) = L-glutamyl-tRNA(Glu) + NADPH + H(+) [RHEA:12344]
Step 2 of 2: glutamate-1-semialdehyde 2,1-aminomutase (EC 5.4.3.8). Genes: hemL (B4915_11100, A0A2S9QM09)
  (S)-4-amino-5-oxopentanoate = 5-aminolevulinate [RHEA:14265]

Sub-pathway: coproporphyrinogen-III from 5-aminolevulinate
Step 1 of 4: porphobilinogen synthase (EC 4.2.1.24). Genes: B4915_11095 (A0A2S9QLS7)
  2 5-aminolevulinate = porphobilinogen + 2 H2O + H(+) [RHEA:24064]
Step 3 of 4: uroporphyrinogen-III synthase (EC 4.2.1.75). Genes: B4915_01825 (A0A2S9QS64)
  hydroxymethylbilane = uroporphyrinogen III + H2O [RHEA:18965]
Step 4 of 4: uroporphyrinogen decarboxylase (EC 4.1.1.37). Genes: hemE (B4915_11075, A0A2S9QLR6)
  uroporphyrinogen III + 4 H(+) = coproporphyrinogen III + 4 CO2 [RHEA:19865]

Pathway: protoporphyrin-IX biosynthesis (porphyrin-containing compound metabolism) in Leucobacter massiliensis.
